# Toluene degradation - Thioclava electrotropha
KEGG pathway tec00623
Organism: Thioclava electrotropha (Prokaryotes > Bacteria > Alphaproteobacteria > Thioclava)
Projected from a reference pathway through KEGG orthologs, so not all of it need apply to this organism.
Class: Metabolism > Xenobiotics biodegradation and metabolism

Reactions:
- 3-Cresol => 2,3-Dihydroxytoluene. 3-Cresol + Oxygen + NADPH + H+ <=> 2,3-Dihydroxytoluene + NADP+ + H2O (R03566, EC 1.14.13.7). Catalysed by phenol 2-monooxygenase (NADPH): AKL02_004815.
- 4-Methylcatechol => 3-Methyl-cis,cis-hexadienedioate. 4-Methylcatechol + Oxygen <=> 3-Methyl-cis,cis-hexadienedioate (R05299, EC 1.13.11.1). Catalysed by catechol 1,2-dioxygenase: AKL02_008295.
- 3-Methyl-cis,cis-hexadienedioate => 4-Methylmuconolactone. 4-Methylmuconolactone <=> 3-Methyl-cis,cis-hexadienedioate (R05300, EC 5.5.1.1). Catalysed by muconate cycloisomerase: AKL02_008290.
- 3-Methyl-cis,cis-hexadienedioate <=> 3-Methylmuconolactone (R09229, EC 5.5.1.1). Catalysed by muconate cycloisomerase: AKL02_008290.
- 3-Chloro-2-methyldienelactone => 3-Chloro-2-methylmaleylacetate. 3-Chloro-2-methyldienelactone + H2O <=> 3-Chloro-2-methylmaleylacetate (R09220, EC 3.1.1.45). Catalysed by carboxymethylenebutenolidase: AKL02_008390.
- 2-Chloro-5-methyl-cis-dienelactone => 2-Chloro-5-methylmaleylacetate. 2-Chloro-5-methyl-cis-dienelactone + H2O <=> 2-Chloro-5-methylmaleylacetate (R09222, EC 3.1.1.45). Catalysed by carboxymethylenebutenolidase: AKL02_008390.
- 2-Chloro-5-methylmaleylacetate => 5-Methylmaleylacetate. 2-Chloro-5-methylmaleylacetate + NADH + H+ <=> 5-Methylmaleylacetate + NAD+ + Hydrochloric acid (R09223, EC 1.3.1.32). Catalysed by maleylacetate reductase: AKL02_012965.
- 5-Methylmaleylacetate => 2-Methyl-3-oxoadipate. 5-Methylmaleylacetate + NADH + H+ <=> 2-Methyl-3-oxoadipate + NAD+ (R09224, EC 1.3.1.32). Catalysed by maleylacetate reductase: AKL02_012965.
